L-arginine biosynthesis in Mucilaginibacter paludis DSM 18603

Class: Amino-acid biosynthesis. Proteins placed by automatic annotation (unreviewed entries).

Sub-pathway: N(2)-acetyl-L-ornithine from L-glutamate
Step 2 of 4: acetylglutamate kinase (EC 2.7.2.8). Genes: argB (Mucpa_4858, H1Y5D1)
  N-acetyl-L-glutamate + ATP = N-acetyl-L-glutamyl 5-phosphate + ADP [RHEA:14629]
Step 3 of 4: N-acetyl-gamma-glutamyl-phosphate reductase (EC 1.2.1.38). Genes: argC (Mucpa_6049, H1YCB6)
  N-acetyl-L-glutamate 5-semialdehyde + phosphate + NADP(+) = N-acetyl-L-glutamyl 5-phosphate + NADPH + H(+) [RHEA:21588]

Sub-pathway: carbamoyl phosphate from bicarbonate
Step 1 of 1: carbamoyl-phosphate synthase (glutamine-hydrolyzing) (EC 6.3.5.5). Genes: carA (Mucpa_2544, H1XZL5)
  hydrogencarbonate + L-glutamine + 2 ATP + H2O = carbamoyl phosphate + L-glutamate + 2 ADP + phosphate + 2 H(+) [RHEA:18633]
  L-glutamine + H2O = L-glutamate + NH4(+) [RHEA:15889]

Sub-pathway: L-arginine from L-ornithine and carbamoyl phosphate
Step 3 of 3: argininosuccinate lyase (EC 4.3.2.1). Genes: Mucpa_4715 (H1Y0R0)
  2-(N(omega)-L-arginino)succinate = fumarate + L-arginine [RHEA:24020]

Not placed at a step:
Member: N-succinylornithine carbamoyltransferase (EC 2.1.3.11). Genes: argF' (Mucpa_6047, H1YCB4)
  N(2)-succinyl-L-ornithine + carbamoyl phosphate = N(2)-succinyl-L-citrulline + phosphate + H(+) [RHEA:25884]
Other members. Genes: Mucpa_6051 (H1YCB8)
